Organism: Solanum tuberosum
Source: MapMan bin assignment (PLAZA 5.0)

Genes assigned to this bin (3):
- LOC102597856 (uncharacterized protein At4g14342-like)
- PGSC0003DMG400029581
- PGSC0003DMG400025301

MapMan bin: RNA processing > pre-mRNA splicing > U2-type-intron-specific major spliceosome > U2 small nuclear ribonucleoprotein particle (snRNP) > splicing factor 3B complex > component SF3B5
Identifier: 16.2.1.2.4.5
Parent bin: RNA processing > pre-mRNA splicing > U2-type-intron-specific major spliceosome > U2 small nuclear ribonucleoprotein particle (snRNP) > splicing factor 3B complex
